D-alanine biosynthesis in Gemmobacter lutimaris

Class: Amino-acid biosynthesis. Proteins placed by automatic annotation (unreviewed entries).

Sub-pathway: D-alanine from L-alanine
Step 1 of 1: alanine racemase (EC 5.1.1.1). Genes: alr (D2N39_16565, A0A398BTU6)
  L-alanine = D-alanine [RHEA:20249]
